XMP biosynthesis via de novo pathway in Thermocatellispora tengchongensis

Class: Purine metabolism. Proteins placed by automatic annotation (unreviewed entries).

Sub-pathway: XMP from IMP
Step 1 of 1: IMP dehydrogenase (EC 1.1.1.205). Genes: guaB (HNP84_009142, A0A840PKA1)
  IMP + NAD(+) + H2O = XMP + NADH + H(+) [RHEA:11708]
